Organism: Litorivita pollutaquae. Proteins placed by automatic annotation (unreviewed entries).

Sub-pathway: L-threonine from L-aspartate
Step 1 of 5: aspartate kinase (EC 2.7.2.4). Genes: DI396_08435 (A0A2V4NCX2)
  L-aspartate + ATP = 4-phospho-L-aspartate + ADP [RHEA:23776]
Step 2 of 5: aspartate-semialdehyde dehydrogenase (EC 1.2.1.11). Genes: asd (DI396_12345, A0A2V4NA75)
  L-aspartate 4-semialdehyde + phosphate + NADP(+) = 4-phospho-L-aspartate + NADPH + H(+) [RHEA:24284]
Step 5 of 5: threonine synthase (EC 4.2.3.1). Genes: DI396_08355 (A0A2V4MUV3)
  O-phospho-L-homoserine + H2O = L-threonine + phosphate [RHEA:10840]

Not placed at a step:
Other members. Genes: DI396_13905 (A0A2V4MYS6)

Pathway: L-threonine biosynthesis (amino-acid biosynthesis) in Litorivita pollutaquae.
